Arginine and proline metabolism in Myroides injenensis M09 0166
Subsystem of EMBL GEMs Myroides injenensis M09 0166, a genome-scale metabolic model of Myroides injenensis M09 0166. It holds 22 reactions and 21 genes.
The model file names no subsystems; reactions are grouped by the subsystem or pathway that their identifiers have in BiGG, VMH, KEGG or MetaCyc, so a group may be only a fragment of its pathway.

- N2-Acetyl-L-ornithine + H2O → Acetate + Ornithine in the cytosol. Acetylornithine deacetylase (EC 3.5.1.16), no gene assigned.
- Carbamoyl phosphate + Ornithine ⇌ L-Citrulline + H+ + Phosphate in the cytosol. Ornithine carbamoyltransferase (EC 2.1.3.3), encoded by WP_010250477.1.
- L-Aspartate + ATP + L-Citrulline → AMP + N(omega)-(L-Arginino)succinate + H+ + Diphosphate in the cytosol. Argininosuccinate synthase (EC 6.3.4.5), encoded by WP_010250472.1.
- N(omega)-(L-Arginino)succinate ⇌ L-Arginine + Fumarate in the cytosol. Argininosuccinate lyase (EC 4.3.2.1), encoded by WP_010250484.1.
- L-Arginine + H+ → Agmatine + CO2 in the cytosol. Arginine decarboxylase (EC 4.1.1.19), encoded by WP_010254617.1.
- Agmatine + H2O → Putrescine + Urea in the cytosol. Agmatinase (EC 3.5.3.11), encoded by WP_010249653.1.
- Ornithine → Ammonium + L-Proline in the cytosol. Ornithine cyclodeaminase (EC 4.3.1.12), encoded by WP_010255280.1.
- FAD + L-Proline → 1-Pyrroline-5-carboxylate + FADH2 + H+ in the cytosol. Proline dehydrogenase (EC 1.5.99.8), encoded by WP_010254608.1.
- 1-Pyrroline-5-carboxylate + 2 H2O + NAD+ → L-Glutamate + H+ + NADH in the cytosol. 1-pyrroline-5-carboxylate dehydrogenase (EC 1.5.1.12), encoded by WP_010254608.1 or WP_010255322.1.
- Acetyl-CoA + L-Glutamate → N-Acetyl-L-glutamate + CoA + H+ in the cytosol. N-acetylglutamate synthase (EC 2.3.1.1), encoded by WP_010256120.1.
- N-Acetyl-L-glutamate + ATP → N-Acetyl-L-glutamyl 5-phosphate + ADP in the cytosol. Acetylglutamate kinase (EC 2.7.2.8), encoded by WP_010250479.1.
- N-Acetyl-L-glutamate 5-semialdehyde + NADP+ + Phosphate ⇌ N-Acetyl-L-glutamyl 5-phosphate + H+ + NADPH in the cytosol. N-acetyl-g-glutamyl-phosphate reductase (EC 1.2.1.38), encoded by WP_010250473.1.
- N2-Acetyl-L-ornithine + 2-Oxoglutarate ⇌ N-Acetyl-L-glutamate 5-semialdehyde + L-Glutamate in the cytosol. Acetylornithine transaminase (EC 2.6.1.11), encoded by WP_010253569.1 or WP_036495432.1.
- 2-Oxoglutarate + Ornithine → L-Glutamate + L-Glutamate 5-semialdehyde in the cytosol. Ornithine transaminase (EC 2.6.1.13), encoded by WP_010253081.1 or WP_010253569.1.
- L-Glutamate 5-semialdehyde → 1-Pyrroline-5-carboxylate + H+ + H2O in the cytosol. L-glutamate 5-semialdehyde dehydratase (spontaneous), spontaneous (no gene).
- H2O + L-Prolinylglycine → Glycine + L-Proline in the cytosol. Aminopeptidase (pro-gly), encoded by WP_010250042.1 or WP_010254411.1.
- 2 ATP + L-Glutamine + H2O + Bicarbonate → 2 ADP + Carbamoyl phosphate + L-Glutamate + 2 H+ + Phosphate in the cytosol. Carbamoyl-phosphate synthase (glutamine-hydrolysing) (EC 6.3.5.5), encoded by WP_010250697.1 or WP_010251773.1 or (WP_010250697.1 and WP_010251773.1).
- H+ + NADH + Succinic semialdehyde ⇌ Gamma-hydroxybutyrate + NAD+ in the cytosol. Gamma-hydroxybutyrate dehydrogenase (NADH) (EC 1.1.1.61), no gene assigned.
- H2O + NAD+ + Succinic semialdehyde → 2 H+ + NADH + Succinate in the cytosol. Succinate-semialdehyde dehydrogenase (NAD) (EC 1.2.1.24), encoded by WP_010249436.1 or WP_010252995.1.
- H2O + NADP+ + Succinic semialdehyde → 2 H+ + NADPH + Succinate in the cytosol. Succinate-semialdehyde dehydrogenase (NADP) (EC 1.2.1.79), encoded by WP_010249436.1 or WP_010252995.1.
- Glutathionylspermidine + H2O → Reduced glutathione + Spermidine in the cytosol. Glutathionylspermidine amidase (EC 3.5.1.-, 3.5.1.78), encoded by WP_010249191.1.
- ATP + Reduced glutathione + Spermidine → ADP + Glutathionylspermidine + H+ + Phosphate in the cytosol. Glutathionylspermidine synthetase (EC 6.3.1.8, 6.3.1.9), encoded by WP_010249191.1.

Genes: WP_010250479.1, WP_010256120.1, WP_010253569.1, WP_036495432.1, WP_010249653.1, WP_010250473.1, WP_010250042.1, WP_010254411.1, WP_010254617.1, WP_010250484.1, WP_010250472.1, WP_010250697.1, WP_010251773.1, WP_010249191.1, WP_010250477.1, WP_010255280.1, WP_010253081.1, WP_010254608.1, WP_010255322.1, WP_010249436.1, WP_010252995.1